Pathway: Glycerophospholipid metabolism - Hydrogenimonas sp. MAG
KEGG pathway hyo00564
Organism: Hydrogenimonas sp. MAG (Prokaryotes > Bacteria > Campylobacterota > Hydrogenimonas)
The steps and any description are KEGG's general ones. This genome's genes are matched to them by orthology.
Class: Metabolism > Lipid metabolism

## Phosphatidylethanolamine (PE) biosynthesis, PA => PS => PE (module M00093, complete in this genome)
Step 1: Phosphatidate => CDP-diacylglycerol. CTP + Phosphatidate <=> Diphosphate + CDP-diacylglycerol (R01799, EC 2.7.7.41). Catalysed by phosphatidate cytidylyltransferase: NNO_0110.
Step 2: CDP-diacylglycerol => Phosphatidylserine. CDP-diacylglycerol + L-Serine <=> CMP + Phosphatidylserine (R01800, EC 2.7.8.8). Catalysed by CDP-diacylglycerol---serine O-phosphatidyltransferase: NNO_0389, NNO_0866.
Step 3: Phosphatidylserine => Phosphatidylethanolamine. Phosphatidylserine <=> Phosphatidylethanolamine + CO2 (R02055, EC 4.1.1.65). Catalysed by phosphatidylserine decarboxylase: NNO_0388, NNO_1312.

## Further reactions
* 1,2-Diacyl-sn-glycerol => Phosphatidate. ATP + 1,2-Diacyl-sn-glycerol <=> ADP + Phosphatidate (R02240, EC 2.7.1.107). Catalysed by diacylglycerol kinase (ATP): NNO_1075.
* Phosphatidylcholine => 1-Acyl-sn-glycero-3-phosphocholine. Phosphatidylcholine + H2O <=> 1-Acyl-sn-glycero-3-phosphocholine + Fatty acid (R01315, EC 3.1.1.4). Catalysed by phospholipase A1/A2: NNO_1051.
* Phosphatidylcholine => 2-Acyl-sn-glycero-3-phosphocholine. Phosphatidylcholine + H2O <=> 2-Acyl-sn-glycero-3-phosphocholine + Fatty acid (R01316, EC 3.1.1.32). Catalysed by phospholipase A1/A2: NNO_1051.
* sn-Glycerol 3-phosphate <=> Glycerone phosphate. sn-Glycerol 3-phosphate + NAD+ <=> Glycerone phosphate + NADH + H+ (R00842, EC 1.1.1.94). Catalysed by glycerol-3-phosphate dehydrogenase (NAD(P)+): NNO_0932.
* 1-Acyl-sn-glycerol 3-phosphate => Phosphatidate. Phosphatidate + CoA <=> 1-Acyl-sn-glycerol 3-phosphate + Acyl-CoA (R02241, EC 2.3.1.51). Catalysed by 1-acyl-sn-glycerol-3-phosphate acyltransferase: NNO_0942.
* sn-Glycerol 3-phosphate <=> Glycerone phosphate. sn-Glycerol 3-phosphate + NADP+ <=> Glycerone phosphate + NADPH + H+ (R00844, EC 1.1.1.94). Catalysed by glycerol-3-phosphate dehydrogenase (NAD(P)+): NNO_0932.
* sn-Glycerol 3-phosphate => 1-Acyl-sn-glycerol 3-phosphate. Acyl phosphate + sn-Glycerol 3-phosphate <=> 1-Acyl-sn-glycerol 3-phosphate + Orthophosphate (R12241, EC 2.3.1.275). Catalysed by acyl phosphate:glycerol-3-phosphate acyltransferase: NNO_1751.
* Phosphatidylserine => 2-Acyl-sn-glycero-3-phosphoserine. Phosphatidylserine + H2O <=> 2-Acyl-sn-glycero-3-phosphoserine + Fatty acid (R04034, EC 3.1.1.32). Catalysed by phospholipase A1/A2: NNO_1051.
* Phosphatidylethanolamine => 1-Acyl-sn-glycero-3-phosphoethanolamine. Phosphatidylethanolamine + H2O <=> 1-Acyl-sn-glycero-3-phosphoethanolamine + Fatty acid (R02053, EC 3.1.1.4). Catalysed by phospholipase A1/A2: NNO_1051.
* Phosphatidylethanolamine => 2-Acyl-sn-glycero-3-phosphoethanolamine. Phosphatidylethanolamine + H2O <=> 2-Acyl-sn-glycero-3-phosphoethanolamine + Fatty acid (R02054, EC 3.1.1.32). Catalysed by phospholipase A1/A2: NNO_1051.
* CDP-diacylglycerol => Phosphatidylglycerophosphate. CDP-diacylglycerol + sn-Glycerol 3-phosphate <=> CMP + Phosphatidylglycerophosphate (R01801, EC 2.7.8.5). Catalysed by CDP-diacylglycerol---glycerol-3-phosphate 3-phosphatidyltransferase: NNO_1100.
* Phosphatidylglycerophosphate => Phosphatidylglycerol. Phosphatidylglycerophosphate + H2O <=> Phosphatidylglycerol + Orthophosphate (R02029, EC 3.1.3.27). Catalysed by phosphatidylglycerophosphatase A: NNO_1455.
* Phosphatidylglycerol => Cardiolipin. 2 Phosphatidylglycerol <=> Cardiolipin + Glycerol (R07390, EC 2.7.8.-). Catalysed by cardiolipin synthase A/B: NNO_2009.

## Modules complete in this genome
* Phosphatidylethanolamine (PE) biosynthesis, PA => PS => PE (M00093)
